Propanoate metabolism in Saccharomyces cerevisiae S288C
Subsystem of allMatrix (Yeast-Species-GEMs, otherchanges), a genome-scale metabolic model of Saccharomyces cerevisiae S288C. It holds 23 reactions and 20 genes.

reaction | equation | compartment | EC | gene rule | PMID
r_0068: 4-aminobutyrate transaminase | 2-oxoglutarate + gamma-aminobutyrate => L-glutamate + succinic semialdehyde | cytoplasm | 2.6.1.19 | UGA1 [YGR019W] | -
r_0112: acetyl-CoA synthetase | acetate + ATP + CoA => acetyl-CoA + AMP + diphosphate | cytoplasm | 6.2.1.1 | ACS1 [YAL054C] | -
r_0103: acetyl-CoA C-acetyltransferase | 2 acetyl-CoA <=> acetoacetyl-CoA + CoA | cytoplasm | 2.3.1.9 | ERG10 [YPL028W] | -
r_0109: acetyl-CoA carboxylase, reaction | acetyl-CoA + ATP + bicarbonate => ADP + H+ + malonyl-CoA + phosphate | cytoplasm | 6.3.4.14 | BPL1 [YDL141W] and ACC1 [YNR016C] | -
r_0113: acetyl-CoA synthetase | acetate + ATP + CoA => acetyl-CoA + AMP + diphosphate | mitochondrion | 6.2.1.1 | ACS1 [YAL054C] | -
r_0104: acetyl-CoA C-acetyltransferase | 2 acetyl-CoA <=> acetoacetyl-CoA + CoA | mitochondrion | 2.3.1.9 | ERG10 [YPL028W] | -
r_0108: acetyl-Coa carboxylase | acetyl-CoA + ATP + bicarbonate => ADP + H+ + malonyl-CoA + phosphate | mitochondrion | 6.3.4.14, 6.4.1.2 | ACC1 [YNR016C] | -
r_0114: acetyl-CoA synthetase nuclear | acetate + ATP + CoA => acetyl-CoA + AMP + diphosphate | nucleus | 6.2.1.1 | ACS1 [YAL054C] | -
r_0117: aconitase | 2-methylcitrate <=> (2S,3R)-3-hydroxybutane-1,2,3-tricarboxylic acid | mitochondrion | 4.2.1.79 | PDH1 [YPR002W] | -
r_0501: glycine cleavage system | L-glycine + NAD + THF => 5,10-methylenetetrahydrofolate + ammonium + CO2 + NADH | mitochondrion | 1.4.4.2, 1.8.1.4, 2.1.2.10 | GCV3 [YAL044C] and GCV1 [YDR019C] and LPD1 [YFL018C] and GCV2 [YMR189W] | -
r_0668: itaconate-CoA ligase (ADP-forming) | ATP + CoA + itaconate <=> ADP + itaconyl-CoA + phosphate | mitochondrion | 6.2.1.5 | LSC2 [YGR244C] and LSC1 [YOR142W] | -
r_0688: L-lactaldehyde:NADP+ 1-oxidoreductase | H+ + methylglyoxal + NADPH => (S)-lactaldehyde + NADP(+) | cytoplasm | 1.1.1.-, 1.1.1.21, 1.1.1.265, 1.1.1.283 | GRE3 [YHR104W] or YGL039W | -
r_0961: pyruvate dehydrogenase | CoA + NAD + pyruvate => acetyl-CoA + CO2 + NADH | mitochondrion | 1.2.4.1, 1.8.1.4, 2.3.1.12 | PDB1 [YBR221C] and PDA1 [YER178W] and LPD1 [YFL018C] and PDX1 [YGR193C] and LAT1 [YNL071W] | -
r_1030: tetrahydrofolate aminomethyltransferase | 5,10-methenyl-THF + H2O => 5-formyltetrahydrofolic acid + H+ | mitochondrion | 1.4.4.2, 1.8.1.4, 2.1.2.10 | GCV3 [YAL044C] and GCV1 [YDR019C] and LPD1 [YFL018C] and GCV2 [YMR189W] | -
r_0504: glycine-cleavage complex (lipoamide) | H+ + L-glycine + lipoamide => CO2 + S(8)-aminomethyldihydrolipoamide | mitochondrion | 1.4.4.2, 1.8.1.4, 2.1.2.10 | GCV3 [YAL044C] and GCV1 [YDR019C] and LPD1 [YFL018C] and GCV2 [YMR189W] | -
r_0509: glycine-cleavage system (lipoamide) | S(8)-aminomethyldihydrolipoamide + THF => 5,10-methylenetetrahydrofolate + ammonium + dihydrolipoamide | mitochondrion | 1.4.4.2, 1.8.1.4, 2.1.2.10 | GCV3 [YAL044C] and GCV1 [YDR019C] and LPD1 [YFL018C] and GCV2 [YMR189W] | -
r_0505: glycine-cleavage complex (lipoamide) | dihydrolipoamide + NAD => H+ + lipoamide + NADH | mitochondrion | 1.2.4.2, 1.4.4.2, 1.8.1.4, 2.1.2.10, 2.3.1.61 | (GCV3 [YAL044C] and GCV1 [YDR019C] and LPD1 [YFL018C] and GCV2 [YMR189W]) or (KGD2 [YDR148C] and LPD1 [YFL018C] and KGD1 [YIL125W]) | -
r_0832: oxoglutarate dehydrogenase (lipoamide) | 2-oxoglutarate + H+ + lipoamide => CO2 + S(8)-succinyldihydrolipoamide | mitochondrion | 1.2.4.2, 1.8.1.4, 2.3.1.61 | KGD2 [YDR148C] and LPD1 [YFL018C] and KGD1 [YIL125W] | -
r_0831: oxoglutarate dehydrogenase (dihydrolipoamide S-succinyltransferase) | CoA + S(8)-succinyldihydrolipoamide => dihydrolipoamide + succinyl-CoA | mitochondrion | 1.2.4.2, 1.8.1.4, 2.3.1.61 | KGD2 [YDR148C] and LPD1 [YFL018C] and KGD1 [YIL125W] | -
r_1022: succinate-CoA ligase (ADP-forming) | ADP + phosphate + succinyl-CoA => ATP + CoA + succinate | mitochondrion | 6.2.1.5 | LSC2 [YGR244C] and LSC1 [YOR142W] | -
r_0506: glycine-cleavage complex (lipoylprotein) | H+ + L-glycine + lipoylprotein => CO2 + S(8)-aminomethyldihydrolipoylprotein | mitochondrion | 1.4.4.2, 1.8.1.4, 2.1.2.10 | GCV3 [YAL044C] and GCV1 [YDR019C] and LPD1 [YFL018C] and GCV2 [YMR189W] | -
r_0507: glycine-cleavage complex (lipoylprotein) | S(8)-aminomethyldihydrolipoylprotein + THF => 5,10-methylenetetrahydrofolate + ammonium + dihydrolipoylprotein | mitochondrion | 1.4.4.2, 1.8.1.4, 2.1.2.10 | GCV3 [YAL044C] and GCV1 [YDR019C] and LPD1 [YFL018C] and GCV2 [YMR189W] | -
r_0508: glycine-cleavage complex (lipoylprotein) | dihydrolipoylprotein + NAD => H+ + lipoylprotein + NADH | mitochondrion | 1.4.4.2, 1.8.1.4, 2.1.2.10 | GCV3 [YAL044C] and GCV1 [YDR019C] and LPD1 [YFL018C] and GCV2 [YMR189W] | -